# Folate transport and metabolism - Mycoplasma cottewii
KEGG pathway mcot04981
Organism: Mycoplasma cottewii (Prokaryotes > Bacteria > Mycoplasmatota > Mycoplasma)
Projected from a reference pathway through KEGG orthologs, so not all of it need apply to this organism.
Class: Organismal Systems > Digestive system

[Genes]
  NX779_03265: 5-formyltetrahydrofolate cyclo-ligase [K01934; EC 6.3.3.2]
  NX779_03350: dihydrofolate reductase [K00287; EC 1.5.1.3]
  NX779_00610: serine hydroxymethyltransferase [K00600; EC 2.1.2.1]
  NX779_01985: thymidylate synthase [K00560; EC 2.1.1.45]
